Clusters of the STRING functional association network
Organism: Mycobacterium colombiense CECT 3035

Protein of unknown function DUF881, and MerR-type HTH domain: MCOL_V209495, MCOL_V209490, MCOL_V209485, MCOL_V209470, MCOL_V209465, MCOL_V209460, MCOL_V210285
Lipoarabinomannan (LAM) biosynthesis, and HIT domain: MCOL_V219886, MCOL_V219876, MCOL_V219871, MCOL_V219866, MCOL_V207270
Mixed, incl. Isoprenoid biosynthetic process, and Menaquinone metabolic process: fni, MCOL_V222021, MCOL_V222016, MCOL_V222011, MCOL_V222006, MCOL_V222001, MCOL_V221996, MCOL_V221991, MCOL_V221986, MCOL_V221981, dxr, MCOL_V221296, ispG, MCOL_V221286, dxs, MCOL_V209970, MCOL_V207345, MCOL_V205760, MCOL_V205755, GCA_002105755_01929, recO, pimE, ispH, MCOL_V224487, ispE, ispF, ispD, menA, MCOL_V200605, MCOL_V200600, MCOL_V200595, MCOL_V200590, MCOL_V200585, MCOL_V200580, menB, MCOL_V200570, MCOL_V200560, MCOL_V200555, MCOL_V200550, GCA_002105755_04606, menC, MCOL_V200540, menD, MCOL_V200525, menG, MCOL_V200500, MCOL_V215144
Mixed, incl. Terpenoid biosynthetic process, and Prenyltransferase activity: fni, MCOL_V222021, MCOL_V222016, MCOL_V222011, MCOL_V222006, MCOL_V222001, MCOL_V221996, MCOL_V221991, MCOL_V221986, MCOL_V221981, dxr, MCOL_V221296, ispG, MCOL_V221286, dxs, MCOL_V207345, MCOL_V205760, MCOL_V205755, GCA_002105755_01929, recO, ispH, MCOL_V224487, ispE, ispF, ispD, MCOL_V200500
Mixed, incl. Prenyltransferase activity, and Lycopene cyclase domain: fni, MCOL_V222021, MCOL_V222016, MCOL_V222011, MCOL_V222006, MCOL_V222001, MCOL_V221996, MCOL_V221991, MCOL_V221986, MCOL_V221981, MCOL_V207345, MCOL_V205760, MCOL_V205755, GCA_002105755_01929, recO, MCOL_V224487, MCOL_V200500
Polyprenyl synthetase, and Decaprenyl diphosphate synthase-like: MCOL_V221986, MCOL_V207345, MCOL_V205755, MCOL_V224487, MCOL_V200500
Lycopene cyclase domain, and UbiE/COQ5 methyltransferase: MCOL_V222021, MCOL_V222016, MCOL_V222011, MCOL_V222006, MCOL_V222001
Mixed, incl. Virulence activator alpha C-term, and Rubredoxin-like zinc ribbon domain (DUF35_N): MCOL_V203640, MCOL_V203630, MCOL_V203625, MCOL_V203620, MCOL_V203615
Isoprene biosynthesis: ispG, ispH, ispE, ispF, ispD
Mixed, incl. Menaquinone metabolic process, and Alkaloid catabolic process: MCOL_V209970, pimE, menA, MCOL_V200605, MCOL_V200600, MCOL_V200595, MCOL_V200590, MCOL_V200585, MCOL_V200580, menB, MCOL_V200570, MCOL_V200560, MCOL_V200555, MCOL_V200550, GCA_002105755_04606, menC, MCOL_V200540, menD, MCOL_V200525, menG, MCOL_V215144
Mixed, incl. Menaquinone biosynthesis, and Alkaloid catabolic process: MCOL_V209970, pimE, menA, MCOL_V200605, menB, MCOL_V200555, MCOL_V200550, GCA_002105755_04606, menC, MCOL_V200540, menD, MCOL_V200525, menG, MCOL_V215144
Menaquinone biosynthesis, and Isochorismate synthase activity: MCOL_V200605, menB, menC, menD, MCOL_V215144
Alkaloid catabolic process, and Mannosylation: pimE, MCOL_V200555, MCOL_V200550, GCA_002105755_04606, MCOL_V200540, MCOL_V200525
Mixed, incl. Protein of unknown function DUF3349, and Inorganic phosphate transmembrane transporter activity: MCOL_V200600, MCOL_V200595, MCOL_V200590, MCOL_V200585, MCOL_V200580
Mixed, incl. Thiamine diphosphate metabolic process, and Biotin metabolic process: thiL, MCOL_V223333, bioA, MCOL_V223323, bioD, MCOL_V223313, bioB, MCOL_V224062, MCOL_V224067, MCOL_V224072, MCOL_V201970, tam, thiE, MCOL_V201380, MCOL_V201375, thiG, MCOL_V201320, MCOL_V201315, MCOL_V201310, MCOL_V201305, thiC, MCOL_V201295, MCOL_V215894, MCOL_V215889, MCOL_V215249
Biotin metabolic process, and Strictosidine synthase: MCOL_V223333, bioA, MCOL_V223323, bioD, MCOL_V223313, bioB, MCOL_V201970, tam, MCOL_V215894, MCOL_V215889
Biotin metabolic process: bioA, MCOL_V223323, bioD, MCOL_V223313, bioB
Thiamine diphosphate metabolic process, and Protein acylation: thiL, thiE, MCOL_V201380, MCOL_V201375, thiG, MCOL_V201320, MCOL_V201315, MCOL_V201310, MCOL_V201305, thiC, MCOL_V201295, MCOL_V215249
Thiamine diphosphate metabolic process: thiE, MCOL_V201380, MCOL_V201375, thiG, MCOL_V201305, thiC
Mixed, incl. This entry represents the C-terminal ligand binding domain of many members of the GntR family. This domain probably binds to a range of effector molecules that regulate the transcription of genes through the action of the N-terminal DNA-binding ..., and Enoyl-(Acyl carrier protein) reductase: MCOL_V205000, MCOL_V204995, MCOL_V204990, MCOL_V204985, MCOL_V204975
Mostly uncharacterized, incl. Truncated hemoglobin, and Cellular response to hypoxia: MCOL_V223463, MCOL_V223458, MCOL_V223453, MCOL_V223448, MCOL_V223443, MCOL_V209895, MCOL_V209890, MCOL_V209885, MCOL_V209880, MCOL_V209875, MCOL_V206805, MCOL_V206800, MCOL_V206795, MCOL_V206790, MCOL_V206785, MCOL_V206780, MCOL_V206245, MCOL_V206240, MCOL_V218488, MCOL_V218483, MCOL_V218473, MCOL_V203040, MCOL_V203035, MCOL_V203030, MCOL_V215434, MCOL_V215429, MCOL_V215424, MCOL_V215419, MCOL_V215409
Mostly uncharacterized, incl. Truncated hemoglobin, and Rubredoxin: MCOL_V223463, MCOL_V223458, MCOL_V223453, MCOL_V223448, MCOL_V223443, MCOL_V206245, MCOL_V206240, MCOL_V218488, MCOL_V218483, MCOL_V218473, MCOL_V203040, MCOL_V203035, MCOL_V203030, MCOL_V215434, MCOL_V215429, MCOL_V215424, MCOL_V215419, MCOL_V215409
Mixed, incl. Rubredoxin, and Alkane catabolic process: MCOL_V206245, MCOL_V206240, MCOL_V203040, MCOL_V203035, MCOL_V203030, MCOL_V215434, MCOL_V215429, MCOL_V215424, MCOL_V215419, MCOL_V215409
Mixed, incl. Rubredoxin, and Alkane catabolic process: MCOL_V215434, MCOL_V215429, MCOL_V215424, MCOL_V215419, MCOL_V215409
Mixed, incl. TOBE domain, and Steroid biosynthesis: MCOL_V206245, MCOL_V206240, MCOL_V203040, MCOL_V203035, MCOL_V203030
Mixed, incl. Truncated hemoglobin, and Methyltransferase domain: MCOL_V223463, MCOL_V223458, MCOL_V223453, MCOL_V223448, MCOL_V223443, MCOL_V218483
Mixed, incl. Cellular response to hypoxia, and Mycothiol-dependent detoxification: MCOL_V209895, MCOL_V209890, MCOL_V209885, MCOL_V209880, MCOL_V209875, MCOL_V206805, MCOL_V206800, MCOL_V206795, MCOL_V206790, MCOL_V206785, MCOL_V206780
Mixed, incl. Cellular response to hypoxia, and Mycothiol-dependent detoxification: MCOL_V206805, MCOL_V206800, MCOL_V206795, MCOL_V206790, MCOL_V206785, MCOL_V206780
Mixed, incl. PsrA, tetracyclin repressor-like, C-terminal domain, and Creatinase/Prolidase N-terminal domain: MCOL_V209895, MCOL_V209890, MCOL_V209885, MCOL_V209880, MCOL_V209875
Mixed, incl. Orn/Lys/Arg decarboxylase, major domain, and Mismatch repair: MCOL_V219496, MCOL_V219491, MCOL_V219476, MCOL_V219471, MCOL_V208485, MCOL_V208480, MCOL_V208475, MCOL_V208470, MCOL_V208465, MCOL_V206610, MCOL_V206605, MCOL_V206600, MCOL_V206590, MCOL_V206585, MCOL_V206580, MCOL_V206575, MCOL_V206570, MCOL_V205740, arcA, MCOL_V210885
Mixed, incl. Orn/Lys/Arg decarboxylase, major domain, and Bacterial protein of unknown function (DUF899): MCOL_V219496, MCOL_V219491, MCOL_V219476, MCOL_V219471, MCOL_V208485, MCOL_V208480, MCOL_V208475, MCOL_V208470, MCOL_V208465, MCOL_V205740, arcA, MCOL_V210885
Orn/Lys/Arg decarboxylase, major domain, and Hydrolase activity, acting on carbon-nitrogen (but not peptide) bonds, in linear amidines: MCOL_V219471, MCOL_V208485, MCOL_V208480, MCOL_V205740, arcA, MCOL_V210885
Mixed, incl. Mismatch repair, and Phosphoadenosine phosphosulphate reductase: MCOL_V206590, MCOL_V206585, MCOL_V206580, MCOL_V206575, MCOL_V206570
Mixed, incl. Dioxin degradation, and Acyl-CoA dehydrogenase, C-terminal domain: MCOL_V222308, MCOL_V222303, MCOL_V222263, MCOL_V213115, MCOL_V210240, MCOL_V210235, MCOL_V210160, MCOL_V208840, MCOL_V206645, MCOL_V225032, MCOL_V213140, MCOL_V213135, MCOL_V213130, MCOL_V213125, MCOL_V213120, GCA_002105755_03316, MCOL_V213110, MCOL_V212925, MCOL_V212920, MCOL_V212915, MCOL_V212910, MCOL_V215269
Sulfur metabolism, and Prosthetic group metabolic process: MCOL_V219366, MCOL_V209720, MCOL_V209360, MCOL_V209355, GCA_002105755_01192, MCOL_V209350, MCOL_V207530, MCOL_V206505, MCOL_V206440, MCOL_V206340, MCOL_V205940, MCOL_V205625, MCOL_V204665, MCOL_V204265, cysH, cysA, MCOL_V204250, MCOL_V204245, MCOL_V204240, mobA, cysN, cysD, sat, cysC, MCOL_V225072, moaA, MCOL_V225592, MCOL_V225602, MCOL_V225607, MCOL_V225612, MCOL_V212230, MCOL_V212225, MCOL_V212220, GCA_002105755_03499, MCOL_V212215, selD, selA, MCOL_V203480, MCOL_V201695, MCOL_V201165, MCOL_V200385, MCOL_V215094
Mixed, incl. Prosthetic group metabolic process, and Molybdopterin oxidoreductase: MCOL_V219366, MCOL_V209720, MCOL_V205625, MCOL_V204665, mobA, MCOL_V225072, moaA, MCOL_V225592, MCOL_V225602, MCOL_V225607, MCOL_V225612, MCOL_V212230, MCOL_V212225, MCOL_V212220, GCA_002105755_03499, MCOL_V212215, selD, selA, MCOL_V201695, MCOL_V201165, MCOL_V200385, MCOL_V215094
Mixed, incl. Selenium, and Molybdopterin oxidoreductase: MCOL_V209720, MCOL_V212230, MCOL_V212225, MCOL_V212220, GCA_002105755_03499, MCOL_V212215, selD, selA, MCOL_V201695, MCOL_V200385
Dioxin degradation, and Acyl-CoA dehydrogenase, C-terminal domain: MCOL_V222308, MCOL_V222303, MCOL_V222263, MCOL_V213115, MCOL_V210240, MCOL_V210235, MCOL_V210160, MCOL_V208840, MCOL_V206645, MCOL_V213120, GCA_002105755_03316, MCOL_V213110, MCOL_V212925, MCOL_V212920, MCOL_V212915, MCOL_V212910
Molybdopterin oxidoreductase, and Molybdopterin cofactor binding: MCOL_V212230, MCOL_V212225, MCOL_V212220, GCA_002105755_03499, MCOL_V212215
Dioxin degradation, and Steroid biosynthetic process: MCOL_V222263, MCOL_V213115, MCOL_V210240, MCOL_V210235, MCOL_V210160, MCOL_V213120, GCA_002105755_03316, MCOL_V213110
